Organism: Manihot esculenta
Source: MapMan bin assignment (MapMan store resource 540)

Genes assigned to this bin (2):
- LOC110623230 (putative mediator of RNA polymerase II transcription subunit 12)
- LOC110621234 (putative mediator of RNA polymerase II transcription subunit 12)

MapMan bin: Chromatin organisation > nucleosome remodeling > SWI/SNF chromatin remodeling complexes > BAF-type modules > component BRIP
Identifier: 12.4.1.2.4
Parent bin: Chromatin organisation > nucleosome remodeling > SWI/SNF chromatin remodeling complexes > BAF-type modules
